Organism: [Haemophilus] ducreyi 35000HP. Proteins placed by automatic annotation (unreviewed entries).

Member: molybdopterin adenylyltransferase (EC 2.7.7.75). Genes: mog (HD_0061, Q7VPK7)
  molybdopterin + ATP + H(+) = adenylyl-molybdopterin + diphosphate [RHEA:31331]
Member: molybdopterin molybdotransferase (EC 2.10.1.1). Genes: moeA (HD_1767, Q7VKU7)
  adenylyl-molybdopterin + molybdate = Mo-molybdopterin + AMP + H(+) [RHEA:35047]
Other members. Genes: moaD (HD_1390, Q7VLN3)

Pathway: molybdopterin biosynthesis (cofactor biosynthesis) in [Haemophilus] ducreyi 35000HP.
